AGORA2 Corynebacteriumruchotii ATCC 14266: Respiration
Organism: Corynebacteriumruchotii ATCC 14266
11 reactions and 20 genes.
Reactions are grouped by the subsystem they have in other AGORA2 strains.

1. ATP synthase (four protons for one ATP) (ATPS4), EC 3.6.3.14
   ADP [cytoplasm] + 4 H+ [extracellular] + phosphate [cytoplasm] → ATP [cytoplasm] + H2O [cytoplasm] + 3 H+ [cytoplasm]
   Genes: unknown genes and HMPREF0299_RS11090 and HMPREF0299_RS11100 and unknown gene and HMPREF0299_RS11130 and HMPREF0299_RS11110 and HMPREF0299_RS11095 and HMPREF0299_RS11105

2. cytochrome-c oxidase (2 protons) (CYO1b), EC 1.9.3.1
   2 Ferrocytochrome C + 2 H+ + 0.5 O2 → 2 Ferricytochrome c + H2O  (cytoplasm)
   Genes: HMPREF0299_RS07715 or HMPREF0299_RS09140 or HMPREF0299_RS07705

3. cytochrome-c oxidase (H+/e- = 2) (CYOO3), EC 1.9.3.1
   2 Ferrocytochrome C [cytoplasm] + 6 H+ [cytoplasm] + 0.5 O2 [cytoplasm] → 2 Ferricytochrome c [cytoplasm] + H2O [cytoplasm] + 4 H+ [extracellular]
   Genes: HMPREF0299_RS07715 and unknown gene and HMPREF0299_RS07705 and HMPREF0299_RS09140

4. cytochrome oxidase bd (ubiquinol-8: 2 protons) (CYTBD), EC 1.10.3.14
   2 H+ [cytoplasm] + 0.5 O2 [cytoplasm] + Ubiquinol-8 [cytoplasm] → H2O [cytoplasm] + 2 H+ [extracellular] + Ubiquinone-8 [cytoplasm]
   Genes: (HMPREF0299_RS00775 and unknown genes and HMPREF0299_RS07690 and unknown genes and HMPREF0299_RS07695 and unknown genes and HMPREF0299_RS03920 and unknown genes

5. ferredoxin oxidoreductase (FRDOr), EC 1.18.1.2
   Reduced ferredoxin + NADP+ ⇌ Oxidized ferredoxin + H+ + NADPH  (cytoplasm)
   Genes: HMPREF0299_RS04240 or HMPREF0299_RS03785

6. NADH dehydrogenase (ubiquinone-8 ) (NADH5), EC 1.6.5.3
   H+ + NADH + Ubiquinone-8 → NAD+ + Ubiquinol-8  (cytoplasm)
   Genes: HMPREF0299_RS05375

7. NADH dehydrogenase (demethylmenaquinone-8 & 0 protons) (NADH9), EC 1.6.5.3
   2-Demethylmenaquinone 8 + H+ + NADH → 2-Demethylmenaquinol 8 + NAD+  (cytoplasm)
   Genes: HMPREF0299_RS05375

8. Nitrate reductase (Ubiquinol-8) (NO3R1), EC 1.7.99.4
   2 H+ [cytoplasm] + Nitrate [cytoplasm] + Ubiquinol-8 [cytoplasm] → H2O [cytoplasm] + 2 H+ [extracellular] + Nitrite [cytoplasm] + Ubiquinone-8 [cytoplasm]
   Genes: HMPREF0299_RS11220 and HMPREF0299_RS11215 and HMPREF0299_RS11225 and HMPREF0299_RS11230

9. cytochrome oxidase bd (menaquinol-8: 2 protons) (CYTBD2), EC 1.10.3.12
   2 H+ [cytoplasm] + Menaquinol 8 [cytoplasm] + 0.5 O2 [cytoplasm] → H2O [cytoplasm] + 2 H+ [extracellular] + Menaquinone 8 [cytoplasm]
   Genes: HMPREF0299_RS07690 or HMPREF0299_RS07695 or HMPREF0299_RS00775

10. NADH dehydrogenase (menaquinone-8 & 0 protons) (NADH10), EC 1.6.5.3
   H+ + Menaquinone 8 + NADH → Menaquinol 8 + NAD+  (cytoplasm)
   Genes: HMPREF0299_RS05375

11. Nitrate reductase (Menaquinol-8) (NO3R2), EC 1.7.99.4
   2 H+ [cytoplasm] + Menaquinol 8 [cytoplasm] + Nitrate [cytoplasm] → H2O [cytoplasm] + 2 H+ [extracellular] + Menaquinone 8 [cytoplasm] + Nitrite [cytoplasm]
   Genes: HMPREF0299_RS11230 and HMPREF0299_RS11215 and HMPREF0299_RS11225 and HMPREF0299_RS11220